L-methionine biosynthesis via salvage pathway in Paraglaciecola arctica BSs20135

Class: Amino-acid biosynthesis. Proteins placed by automatic annotation (unreviewed entries).

Sub-pathway: S-methyl-5-thio-alpha-D-ribose 1-phosphate from S-methyl-5'-thioadenosine (hydrolase route)
Step 1 of 2: adenosylhomocysteine nucleosidase (EC 3.2.2.9); methylthioadenosine nucleosidase (EC 3.2.2.16). Genes: mtnN (GARC_3616, K6ZAU8)
  S-methyl-5'-thioadenosine + H2O = 5-(methylsulfanyl)-D-ribose + adenine [RHEA:13617]
  S-adenosyl-L-homocysteine + H2O = S-(5-deoxy-D-ribos-5-yl)-L-homocysteine + adenine [RHEA:17805]
  5'-deoxyadenosine + H2O = 5-deoxy-D-ribose + adenine [RHEA:29859]
